One subsystem of AGORA2 Eubacterium hallii L2 7, a genome-scale metabolic model of Eubacterium hallii L2 7, version 2.01: 10 reactions and 10 genes.

- Maltose + maltotriose => D-glucose + Maltotetraose in the cytosol. Amylomaltase (maltotriose) (EC 2.4.1.25), encoded by g.1364.peg.1440 or g.1364.peg.141.
- Maltose + Maltotetraose => D-glucose + maltopentaose in the cytosol. Amylomaltase (maltotetraose) (EC 2.4.1.25), encoded by g.1364.peg.1440 or g.1364.peg.141.
- Maltose + maltopentaose => D-glucose + Maltohexaose in the cytosol. Amylomaltase (maltopentaose) (EC 2.4.1.25), encoded by g.1364.peg.141 or g.1364.peg.1440.
- Maltose + Maltohexaose => D-glucose + maltoheptaose in the cytosol. Amylomaltase (maltohexaose) (EC 2.4.1.25), encoded by g.1364.peg.141 or g.1364.peg.1440.
- H2O + Sucrose 6-phosphate => D-Fructose + D-Glucose 6-phosphate in the cytosol. beta-fructofuranosidase (EC 3.2.1.26), no gene assigned.
- ADP alpha-D-glucoside(2-) => ADP + Glycogen + H+ in the cytosol. glycogen synthase (ADPGlc) (EC 2.4.1.21), encoded by g.1364.peg.1492 or g.1364.peg.373 or g.1364.peg.2489.
- Glycogen + phosphate => D-Glucose 1-phosphate in the cytosol. glycogen phosphorylase, encoded by g.1364.peg.1862 or g.1364.peg.2379.
- 3-Phospho-D-glyceroyl phosphate + D-Glucose 1-phosphate <=> 3-Phospho-D-glycerate + Alpha-D-Glucose 1,6-bisphosphate in the cytosol. 3 phospho D glyceroyl phosphate alpha D glucose 1 phosphate 6 phosphotransferase, encoded by g.1364.peg.2536 or g.1364.peg.1528.
- H2O + Maltose 6-phosphate => D-Glucose 6-phosphate + D-glucose in the cytosol. maltose-6-phosphate hydrolase (EC 3.2.1.122), no gene assigned.
- Acetyl-CoA + Maltose <=> Acetyl-maltose + CoA in the cytosol. maltose O-acetyltransferase (EC 2.3.1.79), encoded by g.1364.peg.309.

Subsystem: Starch and sucrose metabolism